Protein translocation > endoplasmic reticulum > co-translational insertion system > Sec61 subcomplex > subunit gamma
Zea mays, MapMan bin assignment (PLAZA 5.0)

Identifier: 23.3.1.3.3
Parent bin: Protein translocation > endoplasmic reticulum > co-translational insertion system > Sec61 subcomplex

Genes assigned to this bin (2):
- LOC100192024 (uncharacterized LOC100192024)
- LOC100280916 (protein transport protein SEC61 gamma subunit)
